L-methionine biosynthesis via salvage pathway in Kocuria tytonis

Class: Amino-acid biosynthesis. Proteins placed by automatic annotation (unreviewed entries).

Other members. Genes: mtnN (C1C97_011485, A0A495A1J9)
